# Cell wall organisation > pectin > rhamnogalacturonan II > biosynthesis > 1,3-alpha-D-xylosyltransferase

Organism: Petunia axillaris
Source: MapMan bin assignment (PLAZA 5.0)

Genes assigned to this bin (1):
- Peaxi162Scf01254g00024

Identifier: 21.3.3.1.1
Parent bin: Cell wall organisation > pectin > rhamnogalacturonan II > biosynthesis
